Organism: Avicennia marina
Source: MapMan bin assignment (PLAZA 5.0)

Genes assigned to this bin (1):
- MSTRG.18165

MapMan bin: Coenzyme metabolism > thiamine pyrophosphate biosynthesis > thiamine diphosphokinase
Identifier: 7.2.3
Parent bin: Coenzyme metabolism > thiamine pyrophosphate biosynthesis
